Organism: Solanum lycopersicum
Source: PlantRegMap (part 2 of 3)
Method: promoter scan with the factor's binding motif, no further support

Genes with the motif in their promoter, continued:
Solyc03g117750.2, Solyc03g117770.2, Solyc03g117780.2, Solyc03g117850.2, Solyc03g117950.2, Solyc03g118030.2, Solyc03g118170.2, Solyc03g118220.1, Solyc03g118400.1, Solyc03g118520.2, Solyc03g118530.2, Solyc03g118700.2, Solyc03g118730.1, Solyc03g118750.2, Solyc03g118780.2, Solyc03g118880.2, Solyc03g118960.1, Solyc03g119050.2, Solyc03g119120.2, Solyc03g119130.2, Solyc03g119300.2, Solyc03g119350.1, Solyc03g119400.2, Solyc03g119510.2, Solyc03g119690.1,
Solyc03g119720.2, Solyc03g119740.2, Solyc03g119770.2, Solyc03g119820.1, Solyc03g119900.2, Solyc03g119920.1, Solyc03g119970.2, Solyc03g119990.2, Solyc03g120030.1, Solyc03g120160.1, Solyc03g120320.1, Solyc03g120360.1, Solyc03g120420.2, Solyc03g120530.2, Solyc03g120540.2, Solyc03g120590.2, Solyc03g120730.2, Solyc03g120810.2, Solyc03g120990.2, Solyc03g121100.2, Solyc03g121290.2, Solyc03g121310.2, Solyc03g121380.2, Solyc03g121400.1, Solyc03g121580.2,
Solyc03g121640.2, Solyc03g121770.1, Solyc03g121780.1, Solyc03g121820.2, Solyc03g121900.1, Solyc03g121970.1, Solyc03g121990.2, Solyc03g122110.1, Solyc03g122220.1, Solyc03g122370.2, Solyc03g123490.1, Solyc03g123520.2, Solyc03g123870.2, Solyc03g123920.2, Solyc03g124060.2, Solyc03g124110.1, Solyc04g005030.2, Solyc04g005150.2, Solyc04g005330.2, Solyc04g005540.2, Solyc04g005590.2, Solyc04g005710.1, Solyc04g005720.2, Solyc04g005770.1, Solyc04g005920.1,
Solyc04g005930.1, Solyc04g007020.2, Solyc04g007110.2, Solyc04g007270.2, Solyc04g007280.2, Solyc04g007370.2, Solyc04g007550.2, Solyc04g007560.2, Solyc04g007760.2, Solyc04g007940.2, Solyc04g008160.1, Solyc04g008180.1, Solyc04g008270.2, Solyc04g008290.2, Solyc04g008500.2, Solyc04g008660.2, Solyc04g008720.2, Solyc04g008760.1, Solyc04g008800.2, Solyc04g008820.2, Solyc04g008850.1, Solyc04g008860.2, Solyc04g008900.2, Solyc04g009160.2, Solyc04g009320.2,
Solyc04g009420.2, Solyc04g009540.1, Solyc04g009550.2, Solyc04g009560.2, Solyc04g009580.2, Solyc04g009660.2, Solyc04g009690.1, Solyc04g009700.2, Solyc04g009760.1, Solyc04g009770.2, Solyc04g009820.2, Solyc04g009860.2, Solyc04g010070.2, Solyc04g010190.1, Solyc04g011350.2, Solyc04g011380.2, Solyc04g011610.1, Solyc04g011770.2, Solyc04g011790.1, Solyc04g012040.2, Solyc04g012170.2, Solyc04g012180.2, Solyc04g014230.1, Solyc04g014240.1, Solyc04g014500.2,
Solyc04g014570.2, Solyc04g014590.1, Solyc04g014620.1, Solyc04g014650.2, Solyc04g014750.1, Solyc04g014810.2, Solyc04g014900.2, Solyc04g014950.2, Solyc04g015030.2, Solyc04g015280.2, Solyc04g015310.1, Solyc04g015420.1, Solyc04g015470.2, Solyc04g015540.1, Solyc04g015560.2, Solyc04g015600.2, Solyc04g015650.1, Solyc04g015660.1, Solyc04g015750.2, Solyc04g016010.2, Solyc04g016030.1, Solyc04g016040.1, Solyc04g016060.1, Solyc04g016180.2, Solyc04g016280.2,
Solyc04g016500.1, Solyc04g016520.2, Solyc04g017620.2, Solyc04g017960.1, Solyc04g018100.2, Solyc04g018110.1, Solyc04g018280.1, Solyc04g024350.1, Solyc04g024380.1, Solyc04g024430.2, Solyc04g024470.1, Solyc04g024500.2, Solyc04g024690.1, Solyc04g024740.1, Solyc04g024780.1, Solyc04g024800.1, Solyc04g024810.1, Solyc04g024820.1, Solyc04g024840.2, Solyc04g024860.1, Solyc04g024940.2, Solyc04g024960.1, Solyc04g024990.1, Solyc04g025190.1, Solyc04g025510.2,
Solyc04g025620.1, Solyc04g025740.1, Solyc04g025880.2, Solyc04g025890.1, Solyc04g026020.2, Solyc04g026030.2, Solyc04g026110.2, Solyc04g026130.1, Solyc04g026290.1, Solyc04g026350.2, Solyc04g026360.2, Solyc04g028460.1, Solyc04g028490.1, Solyc04g028540.1, Solyc04g028580.1, Solyc04g039640.2, Solyc04g039740.1, Solyc04g040030.1, Solyc04g040140.1, Solyc04g045260.1, Solyc04g045300.1, Solyc04g045320.1, Solyc04g045400.1, Solyc04g045470.2, Solyc04g045520.2,
Solyc04g045580.2, Solyc04g045640.1, Solyc04g045650.2, Solyc04g047670.2, Solyc04g047680.1, Solyc04g047850.1, Solyc04g047890.2, Solyc04g048940.1, Solyc04g048990.1, Solyc04g049170.1, Solyc04g049230.1, Solyc04g049300.1, Solyc04g049310.1, Solyc04g049340.2, Solyc04g049370.1, Solyc04g049380.2, Solyc04g049420.1, Solyc04g049470.2, Solyc04g049510.1, Solyc04g049580.2, Solyc04g049690.2, Solyc04g049700.1, Solyc04g049740.1, Solyc04g049930.2, Solyc04g050030.1,
Solyc04g050090.1, Solyc04g050110.1, Solyc04g050180.2, Solyc04g050310.2, Solyc04g050330.1, Solyc04g050340.1, Solyc04g050360.1, Solyc04g050370.1, Solyc04g050380.1, Solyc04g050390.1, Solyc04g050400.1, Solyc04g050410.1, Solyc04g050420.1, Solyc04g050430.1, Solyc04g050470.2, Solyc04g050510.2, Solyc04g050550.1, Solyc04g050680.1, Solyc04g050740.1, Solyc04g050770.1, Solyc04g051040.1, Solyc04g051050.1, Solyc04g051080.1, Solyc04g051110.1, Solyc04g051280.2,
Solyc04g051300.1, Solyc04g051350.2, Solyc04g051380.1, Solyc04g051440.1, Solyc04g051500.2, Solyc04g051630.1, Solyc04g051670.2, Solyc04g052950.1, Solyc04g053060.2, Solyc04g054200.2, Solyc04g054250.2, Solyc04g054370.1, Solyc04g054490.2, Solyc04g054650.1, Solyc04g054680.1, Solyc04g054700.2, Solyc04g054790.1, Solyc04g054910.2, Solyc04g054990.2, Solyc04g055220.1, Solyc04g055240.1, Solyc04g055250.2, Solyc04g056260.1, Solyc04g056480.1, Solyc04g056490.1,
Solyc04g056500.1, Solyc04g056540.2, Solyc04g056580.2, Solyc04g056610.2, Solyc04g056630.2, Solyc04g057890.2, Solyc04g057930.2, Solyc04g058090.2, Solyc04g063210.2, Solyc04g063240.2, Solyc04g063270.1, Solyc04g063290.2, Solyc04g063380.2, Solyc04g063390.2, Solyc04g064470.1, Solyc04g064530.1, Solyc04g064570.2, Solyc04g064600.1, Solyc04g064700.2, Solyc04g064760.2, Solyc04g064930.2, Solyc04g070960.1, Solyc04g071000.1, Solyc04g071350.2, Solyc04g071520.2,
Solyc04g071630.2, Solyc04g071650.2, Solyc04g071710.2, Solyc04g071870.1, Solyc04g071890.2, Solyc04g071920.1, Solyc04g071990.2, Solyc04g072060.2, Solyc04g072190.2, Solyc04g072280.2, Solyc04g072540.2, Solyc04g072570.2, Solyc04g072620.1, Solyc04g072670.2, Solyc04g073960.2, Solyc04g074010.1, Solyc04g074060.1, Solyc04g074070.1, Solyc04g074100.2, Solyc04g074300.2, Solyc04g074350.2, Solyc04g074450.1, Solyc04g074730.1, Solyc04g074770.2, Solyc04g074810.2,
Solyc04g074900.2, Solyc04g074950.2, Solyc04g074990.2, Solyc04g075000.1, Solyc04g076040.2, Solyc04g076050.2, Solyc04g076140.2, Solyc04g076220.2, Solyc04g076240.1, Solyc04g076270.1, Solyc04g076280.2, Solyc04g076380.2, Solyc04g076410.2, Solyc04g076420.2, Solyc04g076470.1, Solyc04g076610.1, Solyc04g076680.2, Solyc04g076710.2, Solyc04g076760.1, Solyc04g076830.2, Solyc04g077120.2, Solyc04g077220.2, Solyc04g077230.1, Solyc04g077260.2, Solyc04g077450.2,
Solyc04g077570.1, Solyc04g077780.2, Solyc04g077940.2, Solyc04g077950.2, Solyc04g078030.2, Solyc04g078070.2, Solyc04g078130.2, Solyc04g078240.1, Solyc04g078310.2, Solyc04g078320.2, Solyc04g078440.2, Solyc04g078460.2, Solyc04g078520.2, Solyc04g078610.2, Solyc04g078700.2, Solyc04g078890.2, Solyc04g078930.2, Solyc04g079040.2, Solyc04g079120.2, Solyc04g079340.2, Solyc04g079380.1, Solyc04g079570.1, Solyc04g079700.2, Solyc04g079710.2, Solyc04g079760.2,
Solyc04g079790.2, Solyc04g080240.2, Solyc04g080370.2, Solyc04g080440.2, Solyc04g080550.2, Solyc04g080710.2, Solyc04g080810.2, Solyc04g080840.1, Solyc04g080930.2, Solyc04g081030.2, Solyc04g081050.1, Solyc04g081080.1, Solyc04g081240.2, Solyc04g081330.2, Solyc04g081450.2, Solyc04g081540.2, Solyc04g081560.2, Solyc04g081610.1, Solyc04g081680.2, Solyc04g081700.2, Solyc04g081720.1, Solyc04g081750.2, Solyc04g081770.2, Solyc04g081970.2, Solyc04g081990.2,
Solyc04g082240.1, Solyc04g082290.2, Solyc04g082340.2, Solyc04g082490.2, Solyc04g082560.2, Solyc04g082810.2, Solyc04g082910.1, Solyc04g082980.1, Solyc05g005030.2, Solyc05g005200.2, Solyc05g005280.2, Solyc05g005290.2, Solyc05g005340.2, Solyc05g005350.1, Solyc05g005360.1, Solyc05g005370.1, Solyc05g005380.1, Solyc05g005390.1, Solyc05g005440.1, Solyc05g005600.1, Solyc05g005650.1, Solyc05g005780.2, Solyc05g005860.1, Solyc05g005910.2, Solyc05g005960.2,
Solyc05g005990.2, Solyc05g006020.2, Solyc05g006030.2, Solyc05g006170.2, Solyc05g006210.2, Solyc05g006230.1, Solyc05g006400.2, Solyc05g006410.2, Solyc05g006510.1, Solyc05g006560.1, Solyc05g006610.2, Solyc05g006660.2, Solyc05g006710.2, Solyc05g006800.1, Solyc05g006820.2, Solyc05g007000.2, Solyc05g007010.1, Solyc05g007120.2, Solyc05g007310.1, Solyc05g007380.1, Solyc05g007460.2, Solyc05g007490.2, Solyc05g007660.2, Solyc05g007680.1, Solyc05g007750.2,
Solyc05g007880.2, Solyc05g007910.2, Solyc05g008000.2, Solyc05g008010.2, Solyc05g008100.1, Solyc05g008280.1, Solyc05g008290.2, Solyc05g008310.2, Solyc05g008370.1, Solyc05g008380.2, Solyc05g008540.2, Solyc05g008590.2, Solyc05g008670.2, Solyc05g008830.2, Solyc05g008960.2, Solyc05g009060.2, Solyc05g009100.2, Solyc05g009230.1, Solyc05g009280.2, Solyc05g009300.1, Solyc05g009340.1, Solyc05g009360.2, Solyc05g009420.1, Solyc05g009590.2, Solyc05g009850.2,
Solyc05g009860.1, Solyc05g009890.1, Solyc05g010000.1, Solyc05g010250.1, Solyc05g010430.2, Solyc05g010450.1, Solyc05g010780.1, Solyc05g010790.1, Solyc05g011920.2, Solyc05g012060.2, Solyc05g012150.2, Solyc05g012320.1, Solyc05g012350.2, Solyc05g012450.2, Solyc05g012510.2, Solyc05g012580.1, Solyc05g012690.2, Solyc05g012700.2, Solyc05g012850.2, Solyc05g012990.1, Solyc05g013190.2, Solyc05g013200.1, Solyc05g013250.1, Solyc05g013330.2, Solyc05g013430.1,
Solyc05g013440.2, Solyc05g013480.2, Solyc05g013570.2, Solyc05g013660.2, Solyc05g013780.2, Solyc05g013790.2, Solyc05g013800.1, Solyc05g013980.2, Solyc05g014260.2, Solyc05g014620.1, Solyc05g014660.1, Solyc05g014680.1, Solyc05g014690.1, Solyc05g014860.1, Solyc05g014890.1, Solyc05g014960.1, Solyc05g015030.1, Solyc05g015090.1, Solyc05g015140.1, Solyc05g015160.2, Solyc05g015250.2, Solyc05g015440.1, Solyc05g015590.1, Solyc05g015610.2, Solyc05g015700.1,
Solyc05g015780.1, Solyc05g015890.2, Solyc05g015900.2, Solyc05g015930.2, Solyc05g016000.1, Solyc05g016030.2, Solyc05g016040.1, Solyc05g016060.2, Solyc05g016260.2, Solyc05g016310.1, Solyc05g016330.2, Solyc05g016350.1, Solyc05g016410.2, Solyc05g016460.1, Solyc05g017720.1, Solyc05g017740.1, Solyc05g017840.2, Solyc05g017850.1, Solyc05g017960.1, Solyc05g018060.1, Solyc05g018230.2, Solyc05g018240.2, Solyc05g018270.1, Solyc05g018730.2, Solyc05g018770.1,
Solyc05g018810.2, Solyc05g018820.1, Solyc05g018880.1, Solyc05g019970.1, Solyc05g019980.1, Solyc05g021110.2, Solyc05g021120.1, Solyc05g021240.1, Solyc05g021310.1, Solyc05g021350.1, Solyc05g021390.2, Solyc05g021590.1, Solyc05g023630.1, Solyc05g023650.1, Solyc05g023660.1, Solyc05g023680.2, Solyc05g023760.2, Solyc05g023770.2, Solyc05g023820.2, Solyc05g024010.2, Solyc05g024080.1, Solyc05g024140.1, Solyc05g024170.1, Solyc05g024190.2, Solyc05g024220.1,
Solyc05g024260.2, Solyc05g024290.2, Solyc05g024320.1, Solyc05g025520.1, Solyc05g025640.1, Solyc05g025800.1, Solyc05g025820.2, Solyc05g025890.1, Solyc05g025920.2, Solyc05g025940.1, Solyc05g026050.2, Solyc05g026060.1, Solyc05g026080.2, Solyc05g026140.2, Solyc05g026180.1, Solyc05g026250.1, Solyc05g026380.1, Solyc05g026390.1, Solyc05g026420.1, Solyc05g026450.1, Solyc05g026510.2, Solyc05g026560.2, Solyc05g032620.1, Solyc05g032630.1, Solyc05g032640.1,
Solyc05g033910.1, Solyc05g039950.1, Solyc05g039990.2, Solyc05g041230.1, Solyc05g041250.1, Solyc05g041390.1, Solyc05g041440.2, Solyc05g041530.2, Solyc05g041610.1, Solyc05g041700.1, Solyc05g041720.1, Solyc05g041740.1, Solyc05g041760.1, Solyc05g041880.1, Solyc05g041890.1, Solyc05g042030.2, Solyc05g042090.1, Solyc05g042180.1, Solyc05g042190.1, Solyc05g043290.1, Solyc05g043350.2, Solyc05g043380.1, Solyc05g043420.1, Solyc05g044590.1, Solyc05g046050.1,
Solyc05g046220.1, Solyc05g046310.2, Solyc05g046320.1, Solyc05g046330.2, Solyc05g046340.1, Solyc05g046350.1, Solyc05g047580.2, Solyc05g047640.2, Solyc05g047690.2, Solyc05g047700.1, Solyc05g048830.2, Solyc05g049880.2, Solyc05g049950.2, Solyc05g049990.2, Solyc05g050110.2, Solyc05g050250.1, Solyc05g050400.2, Solyc05g050450.1, Solyc05g050460.1, Solyc05g050570.2, Solyc05g050580.2, Solyc05g050650.1, Solyc05g050670.1, Solyc05g050720.2, Solyc05g050870.2,
Solyc05g050930.1, Solyc05g050990.1, Solyc05g051050.2, Solyc05g051120.1, Solyc05g051160.1, Solyc05g051190.1, Solyc05g051240.1, Solyc05g051300.1, Solyc05g051330.1, Solyc05g051340.1, Solyc05g051390.2, Solyc05g051430.2, Solyc05g051460.2, Solyc05g051480.2, Solyc05g051550.1, Solyc05g051640.2, Solyc05g051710.2, Solyc05g051760.2, Solyc05g051770.2, Solyc05g051880.2, Solyc05g051890.1, Solyc05g051970.2, Solyc05g052080.1, Solyc05g052130.2, Solyc05g052180.2,
Solyc05g052440.1, Solyc05g052470.2, Solyc05g052780.2, Solyc05g052790.2, Solyc05g052830.2, Solyc05g052960.2, Solyc05g052970.2, Solyc05g053000.1, Solyc05g053060.1, Solyc05g053310.2, Solyc05g053350.2, Solyc05g053400.1, Solyc05g053470.2, Solyc05g053670.2, Solyc05g053730.2, Solyc05g053790.1, Solyc05g053900.2, Solyc05g053930.2, Solyc05g053950.2, Solyc05g054030.2, Solyc05g054050.2, Solyc05g054060.2, Solyc05g054080.2, Solyc05g054230.2, Solyc05g054350.2,
Solyc05g054400.2, Solyc05g054660.1, Solyc05g054690.2, Solyc05g054870.2, Solyc05g054990.2, Solyc05g055010.2, Solyc05g055070.2, Solyc05g055100.1, Solyc05g055160.2, Solyc05g055200.2, Solyc05g055260.2, Solyc05g055350.2, Solyc05g055390.2, Solyc05g055450.2, Solyc05g055470.2, Solyc05g055530.2, Solyc05g055590.1, Solyc05g055710.2, Solyc05g055770.2, Solyc05g055800.2, Solyc05g055810.2, Solyc05g055820.2, Solyc05g055860.2, Solyc05g055880.2, Solyc05g055910.2,
Solyc05g055920.2, Solyc05g055960.1, Solyc05g056030.2, Solyc05g056120.2, Solyc05g056140.2, Solyc05g056210.2, Solyc05g056240.2, Solyc05g056250.2, Solyc05g056300.2, Solyc05g056480.2, Solyc06g005130.2, Solyc06g005260.2, Solyc06g005300.2, Solyc06g005310.2, Solyc06g005360.2, Solyc06g005370.2, Solyc06g005400.1, Solyc06g005460.1, Solyc06g005490.2, Solyc06g005510.2, Solyc06g005520.2, Solyc06g005530.1, Solyc06g005540.1, Solyc06g005580.2, Solyc06g005680.2,
Solyc06g005730.2, Solyc06g005770.1, Solyc06g005810.2, Solyc06g005850.2, Solyc06g006090.1, Solyc06g007170.2, Solyc06g007190.2, Solyc06g007280.2, Solyc06g007290.1, Solyc06g007300.1, Solyc06g007310.2, Solyc06g007360.2, Solyc06g007390.2, Solyc06g007470.2, Solyc06g007480.2, Solyc06g007490.1, Solyc06g007560.1, Solyc06g007610.2, Solyc06g007640.2, Solyc06g007700.2, Solyc06g007750.1, Solyc06g007770.2, Solyc06g007820.1, Solyc06g007890.2, Solyc06g008040.2,
Solyc06g008220.2, Solyc06g008310.2, Solyc06g008340.2, Solyc06g008350.2, Solyc06g008360.2, Solyc06g008510.2, Solyc06g008700.2, Solyc06g008740.2, Solyc06g009020.2, Solyc06g009090.1, Solyc06g009140.2, Solyc06g009150.1, Solyc06g009190.2, Solyc06g009200.2, Solyc06g009500.1, Solyc06g009530.2, Solyc06g009700.1, Solyc06g009760.1, Solyc06g009790.2, Solyc06g009820.2, Solyc06g009970.2, Solyc06g010050.1, Solyc06g010060.1, Solyc06g011440.1, Solyc06g011470.2,
Solyc06g011580.1, Solyc06g011590.1, Solyc06g016850.1, Solyc06g017860.1, Solyc06g017950.1, Solyc06g019180.1, Solyc06g019200.2, Solyc06g024200.1, Solyc06g024320.1, Solyc06g030440.1, Solyc06g030560.1, Solyc06g030570.2, Solyc06g030580.2, Solyc06g030640.1, Solyc06g030650.1, Solyc06g030660.1, Solyc06g031680.2, Solyc06g031690.2, Solyc06g033780.1, Solyc06g033790.1, Solyc06g033800.1, Solyc06g033840.1, Solyc06g033870.1, Solyc06g033980.2, Solyc06g034080.2,
Solyc06g034140.1, Solyc06g034190.1, Solyc06g034400.1, Solyc06g035570.1, Solyc06g035660.1, Solyc06g035670.1, Solyc06g035710.1, Solyc06g035790.2, Solyc06g035810.1, Solyc06g035850.1, Solyc06g036020.1, Solyc06g036240.1, Solyc06g036350.2, Solyc06g036470.1, Solyc06g036490.1, Solyc06g036620.1, Solyc06g036710.1, Solyc06g036750.1, Solyc06g036780.2, Solyc06g036850.1, Solyc06g042940.1, Solyc06g042970.1, Solyc06g042980.2, Solyc06g043060.1, Solyc06g043140.2,
Solyc06g043170.2, Solyc06g043270.1, Solyc06g048370.1, Solyc06g048390.1, Solyc06g048430.2, Solyc06g048450.2, Solyc06g048550.1, Solyc06g048600.2, Solyc06g048610.2, Solyc06g048680.1, Solyc06g048720.1, Solyc06g048730.2, Solyc06g048750.2, Solyc06g048790.1, Solyc06g048840.2, Solyc06g048850.2, Solyc06g048880.1, Solyc06g048920.2, Solyc06g048960.2, Solyc06g049030.2, Solyc06g050120.2, Solyc06g050180.1, Solyc06g050330.1, Solyc06g050360.2, Solyc06g050440.2,
Solyc06g050470.1, Solyc06g050500.2, Solyc06g050570.1, Solyc06g050620.2, Solyc06g050770.2, Solyc06g050890.1, Solyc06g050990.2, Solyc06g051000.2, Solyc06g051030.2, Solyc06g051080.2, Solyc06g051180.1, Solyc06g051200.2, Solyc06g051210.2, Solyc06g051330.1, Solyc06g051340.1, Solyc06g051350.2, Solyc06g051430.2, Solyc06g051490.1, Solyc06g051500.2, Solyc06g051510.2, Solyc06g051520.2, Solyc06g051540.2, Solyc06g051570.2, Solyc06g051630.2, Solyc06g051730.2,
Solyc06g051990.2, Solyc06g052060.2, Solyc06g052070.2, Solyc06g052090.1, Solyc06g052100.1, Solyc06g052110.1, Solyc06g052120.2, Solyc06g052130.1, Solyc06g052140.1, Solyc06g053190.2, Solyc06g053280.1, Solyc06g053320.2, Solyc06g053340.2, Solyc06g053350.2, Solyc06g053620.2, Solyc06g053630.2, Solyc06g053680.1, Solyc06g053700.1, Solyc06g053720.1, Solyc06g053740.2, Solyc06g053790.2, Solyc06g053810.2, Solyc06g053860.2, Solyc06g053910.2, Solyc06g053930.2,
Solyc06g053960.2, Solyc06g054070.2, Solyc06g054080.2, Solyc06g054390.2, Solyc06g054460.1, Solyc06g054480.2, Solyc06g054620.2, Solyc06g054640.1, Solyc06g054690.2, Solyc06g059860.2, Solyc06g059870.1, Solyc06g059900.2, Solyc06g060100.2, Solyc06g060170.2, Solyc06g060200.1, Solyc06g060240.1, Solyc06g060270.2, Solyc06g060310.2, Solyc06g060370.2, Solyc06g060410.2, Solyc06g060440.1, Solyc06g060450.2, Solyc06g060500.1, Solyc06g060510.1, Solyc06g060630.1,
Solyc06g060910.1, Solyc06g061000.2, Solyc06g061010.2, Solyc06g061040.2, Solyc06g061090.2, Solyc06g061140.2, Solyc06g061150.2, Solyc06g061220.1, Solyc06g061240.2, Solyc06g061250.1, Solyc06g062360.2, Solyc06g062620.2, Solyc06g062670.2, Solyc06g062680.1, Solyc06g062850.2, Solyc06g062860.2, Solyc06g062880.1, Solyc06g062950.1, Solyc06g062960.1, Solyc06g063050.2, Solyc06g063260.2, Solyc06g063330.2, Solyc06g063400.2, Solyc06g064460.2, Solyc06g064730.1,
Solyc06g064770.1, Solyc06g064780.1, Solyc06g065000.1, Solyc06g065070.1, Solyc06g065080.1, Solyc06g065100.2, Solyc06g065130.1, Solyc06g065230.2, Solyc06g065360.2, Solyc06g065390.2, Solyc06g065450.2, Solyc06g065690.2, Solyc06g065740.2, Solyc06g065870.2, Solyc06g065880.1, Solyc06g065910.2, Solyc06g066060.2, Solyc06g066080.1, Solyc06g066160.2, Solyc06g066390.1, Solyc06g066420.2, Solyc06g066500.1, Solyc06g066580.2, Solyc06g066650.2, Solyc06g066670.2,
Solyc06g066680.2, Solyc06g066800.1, Solyc06g066810.2, Solyc06g068000.1, Solyc06g068060.2, Solyc06g068070.1, Solyc06g068080.2, Solyc06g068120.2, Solyc06g068220.2, Solyc06g068240.2, Solyc06g068250.1, Solyc06g068320.2, Solyc06g068330.1, Solyc06g068430.2, Solyc06g068480.2, Solyc06g068560.2, Solyc06g068570.2, Solyc06g068840.2, Solyc06g068920.2, Solyc06g068960.1, Solyc06g068990.2, Solyc06g069150.1, Solyc06g069220.1, Solyc06g069240.1, Solyc06g069270.1,
Solyc06g069290.2, Solyc06g069310.2, Solyc06g069360.2, Solyc06g069380.2, Solyc06g069440.2, Solyc06g069720.2, Solyc06g069840.1, Solyc06g070910.2, Solyc06g071020.2, Solyc06g071130.2, Solyc06g071180.2, Solyc06g071210.2, Solyc06g071220.1, Solyc06g071330.2, Solyc06g071430.2, Solyc06g071470.2, Solyc06g071510.2, Solyc06g071590.2, Solyc06g071600.2, Solyc06g071690.2, Solyc06g071720.1, Solyc06g071810.1, Solyc06g071840.1, Solyc06g071900.2, Solyc06g071990.2,
Solyc06g072000.1, Solyc06g072080.2, Solyc06g072460.1, Solyc06g072680.2, Solyc06g072750.2, Solyc06g072840.2, Solyc06g072920.1, Solyc06g072970.2, Solyc06g073070.1, Solyc06g073300.1, Solyc06g073310.2, Solyc06g073350.2, Solyc06g073420.2, Solyc06g073520.2, Solyc06g073600.2, Solyc06g073650.1, Solyc06g073680.2, Solyc06g073770.1, Solyc06g073870.2, Solyc06g073970.1, Solyc06g073980.2, Solyc06g074050.1, Solyc06g074070.2, Solyc06g074140.1, Solyc06g074170.2,
Solyc06g074220.2, Solyc06g074370.1, Solyc06g074470.2, Solyc06g074530.1, Solyc06g074550.2, Solyc06g074650.2, Solyc06g074660.1, Solyc06g074700.2, Solyc06g074760.1, Solyc06g074810.2, Solyc06g074850.2, Solyc06g074910.2, Solyc06g075030.1, Solyc06g075120.1, Solyc06g075130.2, Solyc06g075160.2, Solyc06g075170.1, Solyc06g075180.1, Solyc06g075210.2, Solyc06g075220.1, Solyc06g075330.1, Solyc06g075370.2, Solyc06g075440.1, Solyc06g075450.1, Solyc06g075490.1,
Solyc06g075580.2, Solyc06g075730.1, Solyc06g075740.1, Solyc06g075760.1, Solyc06g075960.1, Solyc06g075970.2, Solyc06g075980.2, Solyc06g075990.2, Solyc06g076000.1, Solyc06g076060.1, Solyc06g076080.1, Solyc06g076100.2, Solyc06g076170.2, Solyc06g076180.1, Solyc06g076200.1, Solyc06g076280.1, Solyc06g076340.2, Solyc06g076370.2, Solyc06g076400.2, Solyc06g076500.1, Solyc06g076670.2, Solyc06g076820.1, Solyc06g076840.1, Solyc06g081980.1, Solyc06g082070.2,
Solyc06g082090.2, Solyc06g082150.2, Solyc06g082180.1, Solyc06g082220.2, Solyc06g082230.2, Solyc06g082240.2, Solyc06g082280.2, Solyc06g082300.2, Solyc06g082430.1, Solyc06g082490.2, Solyc06g082530.1, Solyc06g082630.2, Solyc06g082710.2, Solyc06g082730.2, Solyc06g082800.2, Solyc06g082860.2, Solyc06g082910.2, Solyc06g082930.2, Solyc06g082960.2, Solyc06g082970.2, Solyc06g083020.1, Solyc06g083170.2, Solyc06g083260.2, Solyc06g083330.2, Solyc06g083370.2,
Solyc06g083520.2, Solyc06g083600.1, Solyc06g083730.2, Solyc06g083810.2, Solyc06g083830.2, Solyc06g083900.2, Solyc06g084120.2, Solyc06g084140.2, Solyc06g084220.1, Solyc06g084290.2, Solyc06g084360.2, Solyc06g084440.2, Solyc06g084450.2, Solyc06g084460.2, Solyc06g084610.2, Solyc07g005020.2, Solyc07g005200.2, Solyc07g005220.1, Solyc07g005270.2, Solyc07g005300.1, Solyc07g005420.1, Solyc07g005460.2, Solyc07g005490.2, Solyc07g005500.2, Solyc07g005540.1,
Solyc07g005660.2, Solyc07g005690.2, Solyc07g005700.2, Solyc07g005770.2, Solyc07g005860.2, Solyc07g006010.2, Solyc07g006030.2, Solyc07g006050.1, Solyc07g006100.2, Solyc07g006220.1, Solyc07g006410.1, Solyc07g006490.2, Solyc07g006540.2, Solyc07g006550.2, Solyc07g006570.2, Solyc07g006630.2, Solyc07g007050.1, Solyc07g007150.1, Solyc07g007200.2, Solyc07g007400.2, Solyc07g007450.2, Solyc07g007550.2, Solyc07g007570.1, Solyc07g007630.2, Solyc07g007710.2,
Solyc07g007810.2, Solyc07g007980.2, Solyc07g007990.2, Solyc07g008270.2, Solyc07g008290.2, Solyc07g008330.2, Solyc07g008360.1, Solyc07g008430.1, Solyc07g008470.2, Solyc07g008510.1, Solyc07g008550.2, Solyc07g008560.2, Solyc07g008570.2, Solyc07g008590.1, Solyc07g008700.2, Solyc07g008800.2, Solyc07g008920.2, Solyc07g008970.2, Solyc07g009090.2, Solyc07g009100.2, Solyc07g009130.2, Solyc07g009490.2, Solyc07g009570.1, Solyc07g014620.1, Solyc07g014640.2,
Solyc07g014650.2, Solyc07g014700.2, Solyc07g015810.1, Solyc07g015830.1, Solyc07g015850.1, Solyc07g015870.2, Solyc07g016140.1, Solyc07g016220.2, Solyc07g017330.1, Solyc07g017340.1, Solyc07g017370.1, Solyc07g017470.1, Solyc07g017530.2, Solyc07g017760.1, Solyc07g017900.2, Solyc07g017940.1, Solyc07g018100.2, Solyc07g018150.1, Solyc07g018190.2, Solyc07g018400.2, Solyc07g018420.1, Solyc07g019490.1, Solyc07g019530.2, Solyc07g019640.1, Solyc07g019670.2,
Solyc07g019680.1, Solyc07g020740.1, Solyc07g020800.2, Solyc07g021050.1, Solyc07g021110.1, Solyc07g021330.1, Solyc07g021390.1, Solyc07g021400.1, Solyc07g021460.1, Solyc07g021480.1, Solyc07g021610.1, Solyc07g021650.1, Solyc07g021700.2, Solyc07g021720.1, Solyc07g022780.2, Solyc07g022790.2, Solyc07g023940.1, Solyc07g025100.1, Solyc07g025270.1, Solyc07g025330.1, Solyc07g025440.1, Solyc07g025460.1, Solyc07g026530.1, Solyc07g026570.1, Solyc07g026600.1,
Solyc07g026620.2, Solyc07g026710.1, Solyc07g026820.1, Solyc07g026850.1, Solyc07g026870.1, Solyc07g026940.1, Solyc07g032030.1, Solyc07g032040.1, Solyc07g032060.1, Solyc07g032140.1, Solyc07g032310.1, Solyc07g032350.1, Solyc07g032500.1, Solyc07g032510.2, Solyc07g032680.1, Solyc07g032740.2, Solyc07g032830.1, Solyc07g037890.1, Solyc07g038010.1, Solyc07g038040.1, Solyc07g038130.1, Solyc07g039200.2, Solyc07g039220.1, Solyc07g039310.1, Solyc07g039320.2,
Solyc07g039340.2, Solyc07g039420.1, Solyc07g039460.1, Solyc07g039560.1, Solyc07g039600.1, Solyc07g040680.2, Solyc07g040770.1, Solyc07g041180.2, Solyc07g041210.2, Solyc07g041230.2, Solyc07g041430.1, Solyc07g041440.1, Solyc07g041480.1, Solyc07g041520.2, Solyc07g041610.1, Solyc07g041710.1, Solyc07g041830.2, Solyc07g042010.2, Solyc07g042020.2, Solyc07g042030.1, Solyc07g042140.1, Solyc07g042160.2, Solyc07g042390.1, Solyc07g042420.1, Solyc07g042450.2,
Solyc07g042460.1, Solyc07g042570.2, Solyc07g042580.2, Solyc07g042590.2, Solyc07g042620.2, Solyc07g042730.2, Solyc07g042740.2, Solyc07g042820.2, Solyc07g042880.1, Solyc07g042920.1, Solyc07g042990.1, Solyc07g043100.1, Solyc07g043110.1, Solyc07g043140.1, Solyc07g043160.1, Solyc07g043170.2, Solyc07g043230.2, Solyc07g043390.2, Solyc07g043470.1, Solyc07g043510.2, Solyc07g043530.1, Solyc07g043560.2, Solyc07g043610.2, Solyc07g043650.1, Solyc07g044720.1,
Solyc07g044730.2, Solyc07g044750.2, Solyc07g044810.2, Solyc07g044850.2, Solyc07g044930.2, Solyc07g045020.2, Solyc07g045090.2, Solyc07g045100.1, Solyc07g045210.1, Solyc07g045240.2, Solyc07g045370.2, Solyc07g045460.2, Solyc07g047680.1, Solyc07g047700.2, Solyc07g047820.1, Solyc07g047860.2, Solyc07g047890.2, Solyc07g047910.1, Solyc07g047940.2, Solyc07g047970.2, Solyc07g047980.1, Solyc07g048050.1, Solyc07g048070.2, Solyc07g048120.2, Solyc07g049160.2,
Solyc07g049250.1, Solyc07g049380.1, Solyc07g049560.2, Solyc07g049580.2, Solyc07g049590.2, Solyc07g049630.1, Solyc07g049740.2, Solyc07g049760.1, Solyc07g051990.1, Solyc07g052110.2, Solyc07g052160.1, Solyc07g052300.2, Solyc07g052400.2, Solyc07g052420.2, Solyc07g052540.2, Solyc07g052550.1, Solyc07g052630.1, Solyc07g052680.1, Solyc07g052710.1, Solyc07g052740.2, Solyc07g052750.1, Solyc07g052820.1, Solyc07g052840.1, Solyc07g052850.1, Solyc07g052860.1,
Solyc07g052870.1, Solyc07g052940.2, Solyc07g053050.1, Solyc07g053160.2, Solyc07g053220.1, Solyc07g053240.2, Solyc07g053350.2, Solyc07g053480.2, Solyc07g053530.1, Solyc07g053540.1, Solyc07g053620.2, Solyc07g053650.2, Solyc07g053710.2, Solyc07g053720.2, Solyc07g053810.2, Solyc07g054000.2, Solyc07g054010.1, Solyc07g054020.1, Solyc07g054040.1, Solyc07g054090.2, Solyc07g054110.2, Solyc07g054200.2, Solyc07g054280.1, Solyc07g054310.1, Solyc07g054410.1,
Solyc07g054450.2, Solyc07g054460.2, Solyc07g054470.1, Solyc07g054480.1, Solyc07g054540.2, Solyc07g054610.2, Solyc07g054730.1, Solyc07g054850.2, Solyc07g054860.1, Solyc07g054930.2, Solyc07g055020.2, Solyc07g055150.2, Solyc07g055200.2, Solyc07g055340.2, Solyc07g055540.2, Solyc07g055650.1, Solyc07g055810.2, Solyc07g055980.2, Solyc07g056020.2, Solyc07g056040.2, Solyc07g056190.2, Solyc07g056260.2, Solyc07g056340.2, Solyc07g056550.2, Solyc07g061740.2,
Solyc07g061800.2, Solyc07g061980.1, Solyc07g062020.1, Solyc07g062100.2, Solyc07g062200.1, Solyc07g062240.1, Solyc07g062250.2, Solyc07g062580.2, Solyc07g062660.2, Solyc07g062700.2, Solyc07g062850.2, Solyc07g062870.2, Solyc07g062950.2, Solyc07g063010.2, Solyc07g063040.2, Solyc07g063050.1, Solyc07g063070.1, Solyc07g063080.2, Solyc07g063190.2, Solyc07g063240.2, Solyc07g063250.2, Solyc07g063290.2, Solyc07g063310.2, Solyc07g063430.2, Solyc07g063440.2,
Solyc07g063570.2, Solyc07g063640.1, Solyc07g063890.2, Solyc07g063960.2, Solyc07g064000.1, Solyc07g064200.2, Solyc07g064240.2, Solyc07g064290.2, Solyc07g064330.2, Solyc07g064510.2, Solyc07g064580.2, Solyc07g064630.2, Solyc07g064640.2, Solyc07g064760.1, Solyc07g064850.2, Solyc07g064930.2, Solyc07g065000.2, Solyc07g065060.1, Solyc07g065080.2, Solyc07g065150.1, Solyc07g065320.2, Solyc07g065390.2, Solyc07g065640.2, Solyc07g065960.1, Solyc07g066160.1,
Solyc07g066290.2, Solyc07g066370.2, Solyc07g066380.2, Solyc07g066450.2, Solyc07g066500.1, Solyc07g066590.1, Solyc07g066640.2, Solyc07g066670.2, Solyc08g005060.2, Solyc08g005070.2, Solyc08g005100.2, Solyc08g005130.1, Solyc08g005290.2, Solyc08g005500.2, Solyc08g005570.2, Solyc08g005620.2, Solyc08g005720.2, Solyc08g005750.1, Solyc08g005800.2, Solyc08g005850.1, Solyc08g005910.2, Solyc08g006050.1, Solyc08g006110.2, Solyc08g006130.1, Solyc08g006270.1,
Solyc08g006280.1, Solyc08g006310.2, Solyc08g006500.2, Solyc08g006560.2, Solyc08g006610.2, Solyc08g006780.2, Solyc08g006810.1, Solyc08g007080.2, Solyc08g007120.2, Solyc08g007200.2, Solyc08g007300.1, Solyc08g007530.2, Solyc08g007560.1, Solyc08g007900.1, Solyc08g007920.1, Solyc08g007930.1, Solyc08g007940.2, Solyc08g008370.2, Solyc08g008410.2, Solyc08g008430.2, Solyc08g008510.2, Solyc08g008530.1, Solyc08g008590.2, Solyc08g013710.2, Solyc08g013750.2,
Solyc08g013920.2, Solyc08g013930.2, Solyc08g013960.1, Solyc08g013980.2, Solyc08g014010.2, Solyc08g014350.1, Solyc08g014610.2, Solyc08g015680.1, Solyc08g015830.1, Solyc08g016010.2, Solyc08g016280.1, Solyc08g016320.1, Solyc08g016380.1, Solyc08g016510.2, Solyc08g016610.1, Solyc08g016650.1, Solyc08g016710.1, Solyc08g016750.2, Solyc08g016760.1, Solyc08g021830.1, Solyc08g021940.1, Solyc08g021950.1, Solyc08g022000.1, Solyc08g022020.1, Solyc08g022040.1,
Solyc08g022060.1, Solyc08g022110.2, Solyc08g023400.1, Solyc08g023530.1, Solyc08g023570.1, Solyc08g023630.2, Solyc08g023650.2, Solyc08g028790.1, Solyc08g028800.1, Solyc08g028840.1, Solyc08g029110.2, Solyc08g029140.1, Solyc08g029210.1, Solyc08g029310.1, Solyc08g029390.1, Solyc08g036420.1, Solyc08g036570.1, Solyc08g036600.1, Solyc08g041710.2, Solyc08g041780.2, Solyc08g041830.1, Solyc08g041860.1, Solyc08g041960.1, Solyc08g041970.1, Solyc08g041980.2

Regulon: BBR targets
Transcription factor gene: Solyc04g008380.2
